DTTP biosynthesis in Phyllostomus discolor

Class: Pyrimidine metabolism. Proteins placed by automatic annotation (unreviewed entries).

Member: thymidylate synthase (EC 2.1.1.45). Genes: TYMS (A0A6J2MIY6)
  dUMP + (6R)-5,10-methylene-5,6,7,8-tetrahydrofolate = 7,8-dihydrofolate + dTMP [RHEA:12104]
